L-homocysteine biosynthesis in Pontibaca methylaminivorans

Class: Amino-acid biosynthesis. Proteins placed by automatic annotation (unreviewed entries).

Sub-pathway: L-homocysteine from S-adenosyl-L-homocysteine
Step 1 of 1: adenosylhomocysteinase (EC 3.13.2.1). Genes: ahcY (SAMN05421849_1412, A0A1R3WSN3)
  S-adenosyl-L-homocysteine + H2O = L-homocysteine + adenosine [RHEA:21708]
